Pathway: Pyrimidine metabolism - Flaviflexus salsibiostraticola
KEGG pathway fsl00240
Organism: Flaviflexus salsibiostraticola (Prokaryotes > Bacteria > Actinomycetota > Flaviflexus)
The steps and any description are KEGG's general ones. This genome's genes are matched to them by orthology.
Class: Metabolism > Nucleotide metabolism

Deoxyribonucleotide biosynthesis, ADP/GDP/CDP/UDP => dATP/dGTP/dCTP/dUTP (module M00053, complete in this genome):
(1) ADP => dADP. dADP + Thioredoxin disulfide + H2O <=> Thioredoxin + ADP (R02017, EC 1.17.4.1). Catalysed by ribonucleoside-diphosphate reductase alpha chain: nrdE (EJO69_08075); ribonucleoside-diphosphate reductase beta chain: nrdF (EJO69_08040).
(2) dADP => dATP. ATP + dADP <=> ADP + dATP (R01137, EC 2.7.4.6). Catalysed by nucleoside-diphosphate kinase: EJO69_05025.
(3) New starting compound: GDP => dGDP. dGDP + Thioredoxin disulfide + H2O <=> GDP + Thioredoxin (R02019, EC 1.17.4.1). Catalysed by ribonucleoside-diphosphate reductase alpha chain: nrdE; ribonucleoside-diphosphate reductase beta chain: nrdF.
(4) dGDP => dGTP. ATP + dGDP <=> ADP + dGTP (R01857, EC 2.7.4.6). Catalysed by nucleoside-diphosphate kinase: EJO69_05025.
(5) New starting compound: CDP => dCDP. dCDP + Thioredoxin disulfide + H2O <=> Thioredoxin + CDP (R02024, EC 1.17.4.1). Catalysed by ribonucleoside-diphosphate reductase alpha chain: nrdE; ribonucleoside-diphosphate reductase beta chain: nrdF.
(6) dCDP <=> dCTP. ATP + dCDP <=> ADP + dCTP (R02326, EC 2.7.4.6). Catalysed by nucleoside-diphosphate kinase: EJO69_05025.
(7) New starting compound: UDP => dUDP. dUDP + Thioredoxin disulfide + H2O <=> Thioredoxin + UDP (R02018, EC 1.17.4.1). Catalysed by ribonucleoside-diphosphate reductase alpha chain: nrdE; ribonucleoside-diphosphate reductase beta chain: nrdF.
(8) dUDP <=> dUTP. ATP + dUDP <=> ADP + dUTP (R02331, EC 2.7.4.6). Catalysed by nucleoside-diphosphate kinase: EJO69_05025.

De novo pyrimidine biosynthesis, glutamine (+ PRPP) => UMP (module M00051, partly present):
(1) L-Glutamine => Carbamoyl phosphate. 2 ATP + L-Glutamine + HCO3- + H2O <=> 2 ADP + Orthophosphate + L-Glutamate + Carbamoyl phosphate (R00575, EC 6.3.5.5). Catalysed by carbamoyl-phosphate synthase large subunit: EJO69_02345; carbamoyl-phosphate synthase small subunit: EJO69_02340.
(2) Carbamoyl phosphate => N-Carbamoyl-L-aspartate. Carbamoyl phosphate + L-Aspartate <=> Orthophosphate + N-Carbamoyl-L-aspartate (R01397, EC 2.1.3.2). Catalysed by aspartate carbamoyltransferase catalytic subunit: EJO69_02330.
(3) N-Carbamoyl-L-aspartate <=> (S)-Dihydroorotate. (S)-Dihydroorotate + H2O <=> N-Carbamoyl-L-aspartate (R01993, EC 3.5.2.3). Catalysed by dihydroorotase: EJO69_02335.
(4) (S)-Dihydroorotate <=> Orotate. (S)-Dihydroorotate + Quinone <=> Orotate + Hydroquinone (R01868, EC 1.3.5.2). Catalysed by dihydroorotate dehydrogenase: EJO69_01155.
(5) Orotate + 5-Phospho-alpha-D-ribose 1-diphosphate <=> Orotidine 5'-phosphate. Orotidine 5'-phosphate + Diphosphate <=> Orotate + 5-Phospho-alpha-D-ribose 1-diphosphate (R01870, EC 2.4.2.10). Catalysed by orotate phosphoribosyltransferase: EJO69_07230.
(6) Orotidine 5'-phosphate => UMP. Orotidine 5'-phosphate <=> UMP + CO2 (R00965, EC 4.1.1.23). Catalysed by orotidine-5'-phosphate decarboxylase: pyrF (EJO69_02350).

Pyrimidine deoxyribonucleotide biosynthesis, UDP => dTTP (module M00938, partly present):
(1) UDP => dUDP. Reaction R02018 (nrdE, nrdF), as in step 7 of module M00053.
(2) dUDP <=> dUTP. Reaction R02331 (EJO69_05025), as in step 8 of module M00053.
(3) dUTP => dUMP. Reaction R02100. No gene is listed for this step.
(4) dUMP => dTMP. dUMP + 5,10-Methylenetetrahydrofolate <=> Dihydrofolate + dTMP (R02101, EC 2.1.1.45). Catalysed by thymidylate synthase: EJO69_05705.
(5) dTMP => dTDP. ATP + dTMP <=> ADP + dTDP (R02094, EC 2.7.4.9). Catalysed by dTMP kinase: EJO69_09175.
(6) dTDP <=> dTTP. ATP + dTDP <=> ADP + dTTP (R02093, EC 2.7.4.6). Catalysed by nucleoside-diphosphate kinase: EJO69_05025.

Pyrimidine ribonucleotide biosynthesis, UMP => UDP/UTP,CDP/CTP (module M00052, partly present):
(1) UMP <=> UDP. ATP + UMP <=> ADP + UDP (R00158, EC 2.7.4.22). Catalysed by uridylate kinase: EJO69_00140.
(2) UDP <=> UTP. ATP + UDP <=> ADP + UTP (R00156, EC 2.7.4.6). Catalysed by nucleoside-diphosphate kinase: EJO69_05025.
(3) UTP => CTP. Reaction R00571 or R00573. No gene is listed for this step.
(4) CTP <=> CDP. ATP + CDP <=> ADP + CTP (R00570, EC 2.7.4.6). Catalysed by nucleoside-diphosphate kinase: EJO69_05025.

Further reactions:
- Uracil => UMP. UMP + Diphosphate <=> Uracil + 5-Phospho-alpha-D-ribose 1-diphosphate (R00966, EC 2.4.2.9). Catalysed by uracil phosphoribosyltransferase: EJO69_08895; pyrimidine operon attenuation protein / uracil phosphoribosyltransferase: pyrR (EJO69_02325).
- UMP => Uridine. UMP + H2O <=> Uridine + Orthophosphate (R00963, EC 3.1.3.5). Catalysed by 5'-nucleotidase: EJO69_06995, EJO69_07045; 5'-nucleotidase: EJO69_07255.
- Uridine => UMP. ATP + Uridine <=> ADP + UMP (R00964, EC 2.7.1.48). Catalysed by uridine kinase: EJO69_06640.
- Uridine => UMP. UTP + Uridine <=> UDP + UMP (R00967). Catalysed by uridine kinase: EJO69_06640.
- Uridine => UMP. GTP + Uridine <=> GDP + UMP (R00968, EC 2.7.1.48). Catalysed by uridine kinase: EJO69_06640.
- Uridine => UMP. ITP + Uridine <=> IDP + UMP (R00970). Catalysed by uridine kinase: EJO69_06640.
- Uridine => UMP. dGTP + Uridine <=> dGDP + UMP (R01880). Catalysed by uridine kinase: EJO69_06640.
- Uridine => UMP. dTTP + Uridine <=> dTDP + UMP (R02097). Catalysed by uridine kinase: EJO69_06640.
- Uridine => UMP. dCTP + Uridine <=> dCDP + UMP (R02327). Catalysed by uridine kinase: EJO69_06640.
- Uridine => UMP. dUTP + Uridine <=> dUDP + UMP (R02332). Catalysed by uridine kinase: EJO69_06640.
- dUMP => dUDP. ATP + dUMP <=> ADP + dUDP (R02098, EC 2.7.4.9). Catalysed by dTMP kinase: EJO69_09175.
- dUMP => Deoxyuridine. dUMP + H2O <=> Deoxyuridine + Orthophosphate (R02102, EC 3.1.3.5). Catalysed by 5'-nucleotidase: EJO69_06995, EJO69_07045; 5'-nucleotidase: EJO69_07255.
- Deoxyuridine => dUMP. ATP + Deoxyuridine <=> ADP + dUMP (R02099, EC 2.7.1.21). Catalysed by thymidine kinase: EJO69_01395, EJO69_02670.
- Deoxyuridine <=> Uracil. Deoxyuridine + Orthophosphate <=> Uracil + 2-Deoxy-D-ribose 1-phosphate (R02484, EC 2.4.2.4). Catalysed by thymidine phosphorylase: EJO69_04555.
- dTMP => Thymidine. dTMP + H2O <=> Thymidine + Orthophosphate (R01569, EC 3.1.3.5). Catalysed by 5'-nucleotidase: EJO69_06995, EJO69_07045; 5'-nucleotidase: EJO69_07255.
- Thymidine => dTMP. ATP + Thymidine <=> ADP + dTMP (R01567, EC 2.7.1.21). Catalysed by thymidine kinase: EJO69_01395, EJO69_02670.
- Thymidine <=> Thymine + 2-Deoxy-D-ribose 1-phosphate. Thymidine + Orthophosphate <=> Thymine + 2-Deoxy-D-ribose 1-phosphate (R01570, EC 2.4.2.4). Catalysed by thymidine phosphorylase: EJO69_04555.
- dTTP => dTMP. dTTP + H2O <=> dTMP + Diphosphate (R11323, EC 3.6.1.-). Catalysed by nucleoside triphosphate pyrophosphatase: EJO69_11300.
- UTP => UMP. UTP + H2O <=> UMP + Diphosphate (R00662, EC 3.6.1.-). Catalysed by nucleoside triphosphate pyrophosphatase: EJO69_11300.
- UTP => dUTP. UTP + Formate <=> dUTP + CO2 + H2O (R11635, EC 1.1.98.6). Catalysed by ribonucleoside-triphosphate reductase (formate): EJO69_09140, EJO69_11110.
- CTP => CMP. CTP + H2O <=> CMP + Diphosphate (R00515, EC 3.6.1.-). Catalysed by nucleoside triphosphate pyrophosphatase: EJO69_11300.
- Cytidine => CMP. ATP + Cytidine <=> ADP + CMP (R00513, EC 2.7.1.48). Catalysed by uridine kinase: EJO69_06640.
- CMP => Cytidine. CMP + H2O <=> Cytidine + Orthophosphate (R00511, EC 3.1.3.5). Catalysed by 5'-nucleotidase: EJO69_06995, EJO69_07045; 5'-nucleotidase: EJO69_07255.
- Cytidine => CMP. UTP + Cytidine <=> UDP + CMP (R00516). Catalysed by uridine kinase: EJO69_06640.
- CMP <=> CDP. ATP + CMP <=> ADP + CDP (R00512, EC 2.7.4.25). Catalysed by CMP/dCMP kinase: cmk (EJO69_03005).
- dCMP => Deoxycytidine. dCMP + H2O <=> Deoxycytidine + Orthophosphate (R01664, EC 3.1.3.5). Catalysed by 5'-nucleotidase: EJO69_06995, EJO69_07045; 5'-nucleotidase: EJO69_07255.
- dCMP <=> dCDP. ATP + dCMP <=> ADP + dCDP (R01665, EC 2.7.4.25). Catalysed by CMP/dCMP kinase: cmk.
- 2'-Deoxy-5-hydroxymethylcytidine-5'-diphosphate => 2'-Deoxy-5-hydroxymethylcytidine-5'-triphosphate. 2'-Deoxy-5-hydroxymethylcytidine-5'-diphosphate + ATP <=> 2'-Deoxy-5-hydroxymethylcytidine-5'-triphosphate + ADP (R00139, EC 2.7.4.6). Catalysed by nucleoside-diphosphate kinase: EJO69_05025.
- Deoxycytidine => Deoxyuridine. Deoxycytidine + H2O <=> Deoxyuridine + Ammonia (R02485, EC 3.5.4.5). Catalysed by cytidine deaminase: EJO69_04560.
- dCTP => dUTP. dCTP + H2O <=> dUTP + Ammonia (R02325, EC 3.5.4.13). Catalysed by dCTP deaminase: EJO69_07745.
- Cytidine => CMP. GTP + Cytidine <=> GDP + CMP (R00517, EC 2.7.1.48). Catalysed by uridine kinase: EJO69_06640.
- Cytidine => CMP. dATP + Cytidine <=> dADP + CMP (R01548). Catalysed by uridine kinase: EJO69_06640.
- Cytidine => Uridine. Cytidine + H2O <=> Uridine + Ammonia (R01878, EC 3.5.4.5). Catalysed by cytidine deaminase: EJO69_04560.
- Cytidine => CMP. dGTP + Cytidine <=> dGDP + CMP (R02091). Catalysed by uridine kinase: EJO69_06640.
- Cytidine => CMP. dCTP + Cytidine <=> dCDP + CMP (R02371). Catalysed by uridine kinase: EJO69_06640.
- Cytidine => CMP. dUTP + Cytidine <=> dUDP + CMP (R02372). Catalysed by uridine kinase: EJO69_06640.
- CTP => dCTP. CTP + Formate <=> dCTP + CO2 + H2O (R11636, EC 1.1.98.6). Catalysed by ribonucleoside-triphosphate reductase (formate): EJO69_09140, EJO69_11110.
- 2',3'-Cyclic UMP => 3'-UMP. 2',3'-Cyclic UMP + H2O <=> 3'-UMP (R03538, EC 3.1.4.16). Catalysed by 2',3'-cyclic-nucleotide 2'-phosphodiesterase / 3'-nucleotidase: EJO69_03390.
- 3'-UMP => Uridine. 3'-UMP + H2O <=> Uridine + Orthophosphate (R01877, EC 3.1.3.6). Catalysed by 2',3'-cyclic-nucleotide 2'-phosphodiesterase / 3'-nucleotidase: EJO69_03390.
- 2',3'-Cyclic CMP => 3'-CMP. 2',3'-Cyclic CMP + H2O <=> 3'-CMP (R03929, EC 3.1.4.16). Catalysed by 2',3'-cyclic-nucleotide 2'-phosphodiesterase / 3'-nucleotidase: EJO69_03390.
- 3'-CMP => Cytidine. 3'-CMP + H2O <=> Cytidine + Orthophosphate (R02370, EC 3.1.3.6). Catalysed by 2',3'-cyclic-nucleotide 2'-phosphodiesterase / 3'-nucleotidase: EJO69_03390.

Compounds on the reference map, across all species:
UDP; DNA; RNA; CMP; CTP; L-Glutamine; UTP; Urea; beta-Alanine; UMP; Uracil; CDP; 5-Phospho-alpha-D-ribose 1-diphosphate; Carbamoyl phosphate; Thymine; Thymidine; 3-Oxopropanoate; dCMP; Orotate; Uridine; (S)-Dihydroorotate; dTDP; dTMP; dUMP; Cytosine; Malonate; 5,6-Dihydrouracil; N-Carbamoyl-L-aspartate; dCTP; dTTP; dUTP; Cytidine; Deoxyuridine; 2-Deoxy-D-ribose 1-phosphate; dCDP; Barbiturate; Deoxycytidine; 3',5'-Cyclic CMP; 3-Hydroxypropanoate; Orotidine 5'-phosphate; Pseudouridine 5'-phosphate; (R)-3-Amino-2-methylpropanoate; dUDP; 3'-UMP; Carbamate; Pseudouridine; Methylmalonate; 2',3'-Cyclic CMP; 2',3'-Cyclic UMP; 5-Methylcytosine; 3-Ureidopropionate; 5-Hydroxymethyldeoxycytidylate; 5-Methylbarbiturate; 3'-CMP; P1,P4-Bis(5'-uridyl) tetraphosphate; 2'-Deoxy-5-hydroxymethylcytidine-5'-diphosphate; 2'-Deoxy-5-hydroxymethylcytidine-5'-triphosphate; 3-Oxo-3-ureidopropanoate; (Z)-3-Ureidoacrylate peracid; (Z)-3-Peroxyaminoacrylate; Aminoacrylate; Ureidoacrylate; 3-Oxo-3-ureidoisobutyrate; (R)-5,6-Dihydrothymine; (R)-3-Ureidoisobutyrate; 3',5'-Cyclic UMP

Modules complete in this genome:
- Deoxyribonucleotide biosynthesis, ADP/GDP/CDP/UDP => dATP/dGTP/dCTP/dUTP (M00053)

Related pathways:
- Pentose phosphate pathway; Arginine biosynthesis; Alanine, aspartate and glutamate metabolism; Valine, leucine and isoleucine degradation; beta-Alanine metabolism
